MapMan bin: Protein modification > phosphorylation > TKL protein kinase superfamily > protein kinase (LRR-III)
Species: Brassica napus
Database: MapMan bin assignment (PLAZA 5.0)
Identifier: 18.4.1.3
Parent bin: Protein modification > phosphorylation > TKL protein kinase superfamily

Genes assigned to this bin (118):
- A03p47160
- C04p61470
- A03p43870
- A10p31020
- A03p03410
- A10p19350
- C04p25140
- A02p06430
- C07p45260
- C09p60570
- A03p12320
- C01p18930
- C03p17730
- A05p40090
- A01p29400
- A06p22670
- A09p10700
- C05p33530
- A09p39200
- C07p09250
- C03p04820
- C04p56220
- C07p53060
- C03p54240
- A07p16770
- A01p07020
- C05p09220
- A08p15400
- A05p20050
- A04p17780
- A02p03660
- A03p20190
- A04p20460
- C09p11220
- C03p23670
- A01p04220
- C01p46380
- C04p36420
- C09p18020
- C08p33420
- A03p04370
- A08p03110
- C06p42810
- C09p55540
- A10p27470
- A07p33630
- C01p07750
- C04p61460
- A02p14950
- C01p28940
- C03p21000
- BNapus_Darmor_BZH_scaffold_99p00320
- A09p06630
- A08p09700
- C09p67540
- A01p01720
- C07p24400
- A07p16680
- A01p24240
- A05p44220
- A03p54720
- C04p24610
- A06p48100
- A03p17930
- C09p07400
- A08p04670
- A04p24580
- C02p13470
- C01p01890
- A10p22620
- C07p31660
- C01p14760
- A09p14900
- A07p30220
- A04p04020
- C02p29970
- C04p52610
- C09p71540
- A01p12330
- C01p43970
- C02p08460
- C04p69610
- C08p05030
- C09p69710
- C09p76020
- C06p23280
- A01p34580
- C05p48510
- A02p18020
- A01p15080
- A03p41630
- A05p31970
- A04p32120
- C03p50980
- C03p67940
- A02p07830
- C06p40210
- C05p25180
- A06p23120
- C01p04600
- A03p15200
- C07p24500
- C02p24480
- A07p34030
- A04p24590
- C05p59170
- A09p50710
- C09p12700
- C06p34970
- C01p29940
- C03p83670
- A01p23290
- A06p44560
- A07p22740
- A01p36550
- A07p17850
- A07p06180
- A06p07630
